# Pyruvate metabolism - Mycobacterium novum
KEGG pathway mnm00620
Organism: Mycobacterium novum (Prokaryotes > Bacteria > Actinomycetota > Mycobacterium)
Projected from a reference pathway through KEGG orthologs, so not all of it need apply to this organism.
Only part of this genome's gene assignments is listed here.
Class: Metabolism > Carbohydrate metabolism

Pyruvate oxidation, pyruvate => acetyl-CoA (module M00307, complete in this genome):
(1) Pyruvate + Thiamin diphosphate => 2-(alpha-Hydroxyethyl)thiamine diphosphate. Pyruvate + Thiamin diphosphate <=> 2-(alpha-Hydroxyethyl)thiamine diphosphate + CO2 (R00014, EC 1.2.4.1). Catalysed by pyruvate dehydrogenase E1 component: aceE (MNVM_02330).
(2) 2-(alpha-Hydroxyethyl)thiamine diphosphate + Enzyme N6-(lipoyl)lysine <=> [Dihydrolipoyllysine-residue acetyltransferase] S-acetyldihydrolipoyllysine + Thiamin diphosphate (R03270, EC 1.2.4.1). Catalysed by pyruvate dehydrogenase E1 component: aceE.
(3) [Dihydrolipoyllysine-residue acetyltransferase] S-acetyldihydrolipoyllysine <=> Acetyl-CoA + Enzyme N6-(dihydrolipoyl)lysine. Acetyl-CoA + Enzyme N6-(dihydrolipoyl)lysine <=> CoA + [Dihydrolipoyllysine-residue acetyltransferase] S-acetyldihydrolipoyllysine (R02569, EC 2.3.1.12). Catalysed by pyruvate dehydrogenase E2 component (dihydrolipoyllysine-residue acetyltransferase): MNVM_01840.
  Alternative to steps 1-3: Pyruvate => Acetyl-CoA. Pyruvate + CoA + NAD+ <=> Acetyl-CoA + CO2 + NADH + H+ (R00209, EC 1.2.1.104). Catalysed by pyruvate dehydrogenase E1 component: aceE; dihydrolipoyl dehydrogenase: lpdA (MNVM_13700); pyruvate dehydrogenase E2 component (dihydrolipoyllysine-residue acetyltransferase): MNVM_01840. Alternatively: 2 Reduced ferredoxin + Acetyl-CoA + CO2 + 2 H+ <=> 2 Oxidized ferredoxin + Pyruvate + CoA (R01196, EC 1.2.7.11). Catalysed by 2-oxoglutarate/2-oxoacid ferredoxin oxidoreductase subunit alpha: MNVM_04380; 2-oxoglutarate/2-oxoacid ferredoxin oxidoreductase subunit beta: MNVM_04370.
(4) Enzyme N6-(dihydrolipoyl)lysine <=> Enzyme N6-(lipoyl)lysine. Enzyme N6-(dihydrolipoyl)lysine + NAD+ <=> Enzyme N6-(lipoyl)lysine + NADH + H+ (R07618, EC 1.8.1.4). Catalysed by dihydrolipoyl dehydrogenase: lpdA.

Phosphate acetyltransferase-acetate kinase pathway, acetyl-CoA => acetate (module M00579, complete in this genome):
(1) Acetyl-CoA <=> Acetyl phosphate. Acetyl-CoA + Orthophosphate <=> CoA + Acetyl phosphate (R00230, EC 2.3.1.8). Catalysed by phosphate acetyltransferase: pta (MNVM_30420).
(2) Acetyl phosphate <=> Acetate. ATP + Acetate <=> ADP + Acetyl phosphate (R00315, EC 2.7.2.1). Catalysed by acetate kinase: ackA (MNVM_30430).

Further reactions:
  Oxaloacetate <=> (S)-Malate. (S)-Malate + NAD+ <=> Oxaloacetate + NADH + H+ (R00342, EC 1.1.1.37). Catalysed by malate dehydrogenase: mdh (MNVM_06210).
  Phosphoenolpyruvate => Pyruvate. ATP + Pyruvate <=> ADP + Phosphoenolpyruvate (R00200, EC 2.7.1.40). Catalysed by pyruvate kinase: pykA (MNVM_39230).
  Acetyl phosphate => Acetate. Acetyl phosphate + H2O <=> Acetate + Orthophosphate (R00317, EC 3.6.1.7). Catalysed by acylphosphatase: acyP (MNVM_33990).
  Acetate <=> Acetyl adenylate. ATP + Acetate <=> Diphosphate + Acetyl adenylate (R00316, EC 6.2.1.1). Catalysed by acetyl-CoA synthetase: acsA (MNVM_22530).
  Acetyl adenylate <=> Acetyl-CoA. Acetyl adenylate + CoA <=> AMP + Acetyl-CoA (R00236, EC 6.2.1.1). Catalysed by acetyl-CoA synthetase: acsA.
  Acetyl-CoA => Acetoacetyl-CoA. 2 Acetyl-CoA <=> CoA + Acetoacetyl-CoA (R00238, EC 2.3.1.16, 2.3.1.9). Catalysed by acetyl-CoA C-acetyltransferase: MNVM_05310, MNVM_08170, MNVM_09420, MNVM_10590, fadA2 (MNVM_15960), fadA6 (MNVM_23600), MNVM_23830, MNVM_24140, MNVM_26040, MNVM_26680, MNVM_27040, MNVM_40950.
  Acetyl-CoA => (S)-Malate. (S)-Malate + CoA <=> Acetyl-CoA + H2O + Glyoxylate (R00472, EC 2.3.3.9). Catalysed by malate synthase: glcB (MNVM_41230).
  (S)-Malate <=> Pyruvate. (S)-Malate + NAD+ <=> Pyruvate + CO2 + NADH + H+ (R00214, EC 1.1.1.38). Catalysed by malate dehydrogenase (oxaloacetate-decarboxylating): MNVM_06200, maeA (MNVM_41760).
  Pyruvate => Oxaloacetate. ATP + Pyruvate + HCO3- <=> ADP + Orthophosphate + Oxaloacetate (R00344, EC 6.4.1.1). Catalysed by pyruvate carboxylase: pyc (MNVM_33800).
  Pyruvate => Acetate. Pyruvate + Ubiquinone + H2O <=> Acetate + Ubiquinol + CO2 (R03145, EC 1.2.5.1). Catalysed by pyruvate dehydrogenase (quinone): MNVM_29960, MNVM_32520.
  Acetyl-CoA => Malonyl-CoA. ATP + Acetyl-CoA + HCO3- <=> ADP + Orthophosphate + Malonyl-CoA (R00742, EC 6.4.1.2). Catalysed by acetyl-CoA/propionyl-CoA/long-chain acyl-CoA carboxylase, biotin carboxylase, biotin carboxyl carrier protein: MNVM_30250; acetyl-CoA/propionyl-CoA carboxylase carboxyl transferase subunit: accD6 (MNVM_02390).
  Acetyl-CoA => alpha-Isopropylmalate. alpha-Isopropylmalate + CoA <=> Acetyl-CoA + 3-Methyl-2-oxobutanoic acid + H2O (R01213, EC 2.3.3.13). Catalysed by 2-isopropylmalate synthase: leuA (MNVM_22070).
  Phosphoenolpyruvate => Pyruvate. Nucleoside triphosphate + Pyruvate <=> NDP + Phosphoenolpyruvate (R02320, EC 2.7.1.40). Catalysed by pyruvate kinase: pykA.
  Oxaloacetate <=> Phosphoenolpyruvate. GTP + Oxaloacetate <=> GDP + Phosphoenolpyruvate + CO2 (R00431, EC 4.1.1.32). Catalysed by phosphoenolpyruvate carboxykinase (GTP): pckG (MNVM_16480).
  Oxaloacetate <=> Phosphoenolpyruvate. ITP + Oxaloacetate <=> IDP + Phosphoenolpyruvate + CO2 (R00726, EC 4.1.1.32). Catalysed by phosphoenolpyruvate carboxykinase (GTP): pckG.
  (S)-Malate <=> Fumarate. (S)-Malate <=> Fumarate + H2O (R01082, EC 4.2.1.2). Catalysed by fumarate hydratase, class II: fumC (MNVM_07850).
  (S)-Malate <=> Oxaloacetate. (S)-Malate + FAD <=> Oxaloacetate + FADH2 (R01257, EC 1.1.5.4). Catalysed by malate dehydrogenase (quinone): mqo (MNVM_34750).
  (S)-Lactate => Pyruvate. (S)-Lactate + 2 Ferricytochrome c <=> Pyruvate + 2 Ferrocytochrome c + 2 H+ (R00196, EC 1.1.2.3). Catalysed by L-lactate dehydrogenase (cytochrome): lldD2 (MNVM_40920).
  (S)-Lactate => Acetate. (S)-Lactate + Oxygen <=> Acetate + CO2 + H2O (R00319, EC 1.13.12.4). Catalysed by lactate 2-monooxygenase: MNVM_34320.
  Ethanol <=> Acetaldehyde. Ethanol + NADP+ <=> Acetaldehyde + NADPH + H+ (R00746, EC 1.1.1.2). Catalysed by alcohol dehydrogenase (NADP+): adhC2 (MNVM_32720).
  Acetaldehyde <=> Acetyl-CoA. Acetaldehyde + CoA + NAD+ <=> Acetyl-CoA + NADH + H+ (R00228, EC 1.2.1.10). Catalysed by acetaldehyde dehydrogenase: MNVM_23960.
  Acetaldehyde <=> Acetate. Acetaldehyde + NAD+ + H2O <=> Acetate + NADH + H+ (R00710, EC 1.2.1.3). Catalysed by aldehyde dehydrogenase (NAD+): MNVM_07210, MNVM_16280, MNVM_17300, MNVM_19240, aldA (MNVM_24800), MNVM_25610, MNVM_26010, MNVM_26290, MNVM_27090.
  Ethanol <=> Acetaldehyde. Ethanol + NAD+ <=> Acetaldehyde + NADH + H+ (R00754, EC 1.1.1.1). Catalysed by alcohol dehydrogenase: MNVM_36590; S-(hydroxymethyl)glutathione dehydrogenase / alcohol dehydrogenase: MNVM_16730, adhB (MNVM_24700); alcohol dehydrogenase, propanol-preferring: adhA (MNVM_41020).
  (R)-S-Lactoylglutathione => (R)-Lactate. (R)-S-Lactoylglutathione + H2O <=> Glutathione + (R)-Lactate (R01736, EC 3.1.2.6). Catalysed by hydroxyacylglutathione hydrolase: MNVM_36820.

Modules complete in this genome:
  Phosphate acetyltransferase-acetate kinase pathway, acetyl-CoA => acetate (M00579)
  Pyruvate oxidation, pyruvate => acetyl-CoA (M00307)
